Lipoprotein biosynthesis (signal peptide cleavage) in Saccharopolyspora shandongensis

Class: Protein modification. Proteins placed by automatic annotation (unreviewed entries).

Other members. Genes: lspA (SAMN05216215_1003238, A0A1H2TVB4)
